MapMan bin: Cytoskeleton organisation > microfilament network > actin polymerisation > actin capping protein heterodimer
Species: Ceratophyllum demersum
Database: MapMan bin assignment (PLAZA 5.0)
Identifier: 20.2.2.7
Parent bin: Cytoskeleton organisation > microfilament network > actin polymerisation
Child terms with annotated genes: Cytoskeleton organisation > microfilament network > actin polymerisation > actin capping protein heterodimer > component alpha (1); Cytoskeleton organisation > microfilament network > actin polymerisation > actin capping protein heterodimer > component beta (2)

Cytoskeleton organisation > microfilament network > actin polymerisation > actin capping protein heterodimer > component alpha (1):
- CDE02G3291

Cytoskeleton organisation > microfilament network > actin polymerisation > actin capping protein heterodimer > component beta (2):
- CDE04G0217
- CDE07G0226
